Receptor: K4BPS0
Organism: Solanum lycopersicum

Ligands in cell-cell communication lists:
1. K4BVK9: listed by PlantPhoneDB; from orthologs